MapMan bin: Lipid metabolism > fatty acid metabolism > fatty acid desaturation > first desaturation
Species: Solanum lycopersicum
Database: MapMan bin assignment (MapMan store resource 539)
Identifier: 5.1.7.2
Parent bin: Lipid metabolism > fatty acid metabolism > fatty acid desaturation
Child terms with annotated genes: Lipid metabolism > fatty acid metabolism > fatty acid desaturation > first desaturation > delta-9 stearoyl-ACP desaturase (AAD) (9); Lipid metabolism > fatty acid metabolism > fatty acid desaturation > first desaturation > acyl-CoA desaturase (ADS/FAD5) (1); Lipid metabolism > fatty acid metabolism > fatty acid desaturation > first desaturation > trans-delta-3-hexadecenoic acid phosphatidylglycerol desaturase (FAD4) (1)

Lipid metabolism > fatty acid metabolism > fatty acid desaturation > first desaturation > delta-9 stearoyl-ACP desaturase (AAD) (9):
LOC101250561, LOC101245664, LOC101257379, Solyc06g034170, LOC101245370, LOC101246830, Solyc01g009960, Solyc06g054685, LOC101266607

Lipid metabolism > fatty acid metabolism > fatty acid desaturation > first desaturation > acyl-CoA desaturase (ADS/FAD5) (1):
- Solyc03g116730

Lipid metabolism > fatty acid metabolism > fatty acid desaturation > first desaturation > trans-delta-3-hexadecenoic acid phosphatidylglycerol desaturase (FAD4) (1):
LOC101252202
